# LOC103834518 targets

Organism: Brassica rapa
Source: PlantRegMap
Method: promoter motif matches that lie in conserved elements or pass the FunTFBS conservation filter

Targets with a functional binding site (FunTFBS) (114):
LOC103861825, LOC103844288, LOC103848809, LOC103835926, LOC103872231, LOC103867523, LOC103868672, LOC103827644, LOC103869122, LOC103873775, LOC103874376, LOC103856236, LOC103850490, LOC103849344, LOC103866871, LOC103831148, LOC103851494, LOC103861820, LOC103832088, LOC103844880, LOC103852448, LOC103846625, LOC103831337, LOC103869723, LOC103850726,
LOC103875284, LOC103850520, LOC103854591, LOC103857560, LOC103828829, LOC103865719, LOC103827980, LOC103862086, LOC103857561, LOC103875233, LOC103857443, LOC103850188, LOC103863433, LOC103859693, LOC103838671, LOC103870311, LOC103848974, LOC103867203, LOC103830759, LOC103866492, LOC103831791, LOC103868387, LOC103855274, TRNAK-UUU, LOC103869374,
LOC103863772, LOC103840314, LOC103874374, LOC103852999, LOC103854899, LOC103842149, LOC103827767, LOC103830755, LOC103870216, LOC103849003, LOC103846092, LOC103845108, LOC103872549, LOC103866265, LOC103844070, LOC103859480, LOC103872819, LOC103853815, LOC103840284, LOC103857669, LOC103830157, LOC103848559, LOC103858947, LOC103834954, LOC103855255,
LOC103846482, LOC103839523, LOC103863912, LOC103834848, LOC103846340, LOC103862668, LOC103872820, LOC103869045, LOC103861714, LOC103839792, LOC103859694, LOC103851502, LOC103831917, TRNAP-UGG, LOC103863998, LOC103855772, LOC103849166, LOC103831044, LOC103837283, LOC103848923, LOC103857668, LOC103837676, LOC103828498, LOC103846341, LOC103844079,
LOC103872553, LOC103828232, LOC103856035, LOC103838164, LOC103862424, LOC103860820, LOC103866266, LOC103867229, LOC103861713, LOC103837813, LOC103870217, LOC103850190, LOC103869073, LOC103874112

Targets with a motif in a conserved element (304):
LOC103827645, LOC103827677, LOC103827778, LOC103827931, LOC103828380, LOC103828406, LOC103828629, LOC103828781, LOC103828839, LOC103828968, LOC103828970, LOC103829020, LOC103829102, LOC103829331, LOC103829360, LOC103829376, LOC103829516, LOC103829524, LOC103829559, LOC103829595, LOC103829834, LOC103829920, LOC103830033, LOC103830560, LOC103830618,
LOC103830807, LOC103830991, LOC103831222, LOC103831327, LOC103831722, LOC103831844, LOC103831893, LOC103831896, LOC103832296, LOC103832380, LOC103832430, LOC103832584, LOC103832770, LOC103832771, LOC103833240, LOC103833423, LOC103833447, LOC103833501, LOC103833528, LOC103833529, LOC103834069, LOC103834270, LOC103834510, LOC103834586, LOC103834614,
LOC103834941, LOC103835489, LOC103835647, LOC103835702, LOC103836140, LOC103836384, LOC103836455, LOC103836638, LOC103836739, LOC103836983, LOC103836985, LOC103837062, LOC103837079, LOC103837365, LOC103837367, LOC103837407, LOC103837991, LOC103838300, LOC103838342, LOC103838366, LOC103839289, LOC103839644, LOC103840251, LOC103840265, LOC103840375,
LOC103840407, LOC103840469, LOC103840543, LOC103840643, LOC103840645, LOC103840736, LOC103841129, LOC103841130, LOC103841145, LOC103841668, LOC103841917, LOC103842216, LOC103842241, LOC103842294, LOC103842377, LOC103842429, LOC103842535, LOC103842721, LOC103842761, LOC103842915, LOC103843104, LOC103843146, LOC103843408, LOC103843457, LOC103843559,
LOC103844082, LOC103844317, LOC103844351, LOC103844566, LOC103844570, LOC103844650, LOC103844785, LOC103845048, LOC103845227, LOC103845336, LOC103845363, LOC103845381, LOC103845719, LOC103845808, LOC103846047, LOC103846063, LOC103846459, LOC103846511, LOC103846602, LOC103846628, LOC103846768, LOC103846790, LOC103846797, LOC103846855, LOC103846866,
LOC103846873, LOC103846985, LOC103847075, LOC103847094, LOC103847292, LOC103847419, LOC103847423, LOC103847672, LOC103848003, LOC103848411, LOC103848948, LOC103849365, LOC103849489, LOC103849638, LOC103849716, LOC103850167, LOC103850347, LOC103850412, LOC103850609, LOC103850769, LOC103850987, LOC103851094, LOC103851264, LOC103851304, LOC103851337,
LOC103851867, LOC103851873, LOC103852260, LOC103852310, LOC103852429, LOC103852483, LOC103852502, LOC103852548, LOC103852904, LOC103852916, LOC103853065, LOC103853087, LOC103853178, LOC103853246, LOC103853259, LOC103853346, LOC103853557, LOC103853653, LOC103854051, LOC103854168, LOC103854290, LOC103854480, LOC103854488, LOC103854746, LOC103854980,
LOC103855002, LOC103855160, LOC103855236, LOC103855290, LOC103855545, LOC103855578, LOC103855656, LOC103855657, LOC103855999, LOC103856080, LOC103856089, LOC103856091, LOC103856188, LOC103856189, LOC103856305, LOC103856373, LOC103856399, LOC103856401, LOC103856614, LOC103856692, LOC103856855, LOC103856918, LOC103857002, LOC103857285, LOC103857310,
LOC103857349, LOC103857549, LOC103857869, LOC103858012, LOC103858225, LOC103858261, LOC103858630, LOC103858938, LOC103858940, LOC103859086, LOC103859195, LOC103859197, LOC103859555, LOC103859556, LOC103859627, LOC103859719, LOC103859760, LOC103860404, LOC103860424, LOC103860443, LOC103860444, LOC103861341, LOC103861818, LOC103861914, LOC103862182,
LOC103862229, LOC103862277, LOC103862352, LOC103862442, LOC103862481, LOC103862539, LOC103862864, LOC103862890, LOC103863037, LOC103863042, LOC103863119, LOC103863126, LOC103863214, LOC103863419, LOC103863491, LOC103863965, LOC103863985, LOC103864473, LOC103864743, LOC103864906, LOC103865032, LOC103865057, LOC103865166, LOC103865353, LOC103865461,
LOC103865479, LOC103865574, LOC103865576, LOC103866102, LOC103866103, LOC103866137, LOC103866138, LOC103866237, LOC103866253, LOC103866406, LOC103866497, LOC103866611, LOC103866799, LOC103866954, LOC103867220, LOC103867475, LOC103867814, LOC103867815, LOC103867864, LOC103867917, LOC103868621, LOC103868993, LOC103869082, LOC103869598, LOC103869902,
LOC103870356, LOC103870380, LOC103870624, LOC103870633, LOC103870866, LOC103870869, LOC103870886, LOC103871189, LOC103871299, LOC103871445, LOC103871451, LOC103871600, LOC103871792, LOC103872259, LOC103872356, LOC103872359, LOC103872938, LOC103873180, LOC103873283, LOC103874214, LOC103874318, LOC103874360, LOC103874946, LOC103875331, TRNAG-GCC,
TRNAG-UCC, TRNAL-CAA, TRNAS-AGA, TRNAT-UGU

Product: transcription factor MYB3R-1
